Organism: Oryza sativa Japonica Group
Source: MapMan bin assignment (MapMan store resource 541)

Genes assigned to this bin (3):
- LOC_Os04g31960
- LOC4329450 (acetolactate synthase 1, chloroplastic-like)
- LOC4335672 (probable acetolactate synthase 2, chloroplastic)

MapMan bin: Amino acid metabolism > pyruvate group amino acid biosynthesis > pyruvate-derived amino acids > acetolactate synthase complex > catalytic subunit
Identifier: 4.3.2.1.1
Parent bin: Amino acid metabolism > pyruvate group amino acid biosynthesis > pyruvate-derived amino acids > acetolactate synthase complex
